Organism: Pasteurella testudinis DSM 23072. Proteins placed by automatic annotation (unreviewed entries).

Member: glucosamine-1-phosphate N-acetyltransferase (EC 2.3.1.157); UDP-N-acetylglucosamine diphosphorylase (EC 2.7.7.23). Genes: glmU (SAMN05660772_00450, A0A1W1UF52)
  alpha-D-glucosamine 1-phosphate + acetyl-CoA = N-acetyl-alpha-D-glucosamine 1-phosphate + CoA + H(+) [RHEA:13725]
  N-acetyl-alpha-D-glucosamine 1-phosphate + UTP + H(+) = UDP-N-acetyl-alpha-D-glucosamine + diphosphate [RHEA:13509]
Member: UDP-3-O-(3-hydroxymyristoyl)glucosamine N-acyltransferase (EC 2.3.1.191). Genes: lpxD (SAMN05660772_00012, A0A1W1UAD3)
  a UDP-3-O-[(3R)-3-hydroxyacyl]-alpha-D-glucosamine + a (3R)-hydroxyacyl-[ACP] = a UDP-2-N,3-O-bis[(3R)-3-hydroxyacyl]-alpha-D-glucosamine + holo-[ACP] + H(+) [RHEA:53836]
Member: lipid-A-disaccharide synthase (EC 2.4.1.182). Genes: lpxB (SAMN05660772_00015, A0A1W1UAE3)
  a lipid X + a UDP-2-N,3-O-bis[(3R)-3-hydroxyacyl]-alpha-D-glucosamine = a lipid A disaccharide + UDP + H(+) [RHEA:67828]

Pathway: LPS lipid A biosynthesis (bacterial outer membrane biogenesis) in Pasteurella testudinis DSM 23072.
